EMBL GEMs Gordonia amarae NBRC 15530: Fatty Acid Degradation
Organism: Gordonia amarae NBRC 15530
3 reactions and 9 genes.
The model file names no subsystems; reactions are grouped by the subsystem or pathway that their identifiers have in BiGG, VMH, KEGG or MetaCyc, so a group may be only a fragment of its pathway.

1. Acyl-CoA dehydrogenase (butanoyl-CoA), EC 1.3.99.2
   Crotonoyl-CoA + H+ + Nicotinamide adenine dinucleotide - reduced → Butanoyl-CoA + Nicotinamide adenine dinucleotide  (cytosol)
   Genes: WP_005183129.1 or WP_005188333.1 or WP_005191323.1 or WP_005193436.1

2. Acyl-CoA dehydrogenase (hexanoyl-CoA), EC 1.3.1.44
   H+ + Trans-Hex-2-enoyl-CoA + Nicotinamide adenine dinucleotide - reduced → Hexanoyl-CoA (n-C6:0CoA) + Nicotinamide adenine dinucleotide  (cytosol)
   Genes: WP_005183129.1 or WP_005188333.1

3. Fatty acid  CoA ligase  tetradecanoate
   ATP + Coenzyme A + Tetradecanoate (n-C14:0) → AMP + Diphosphate + Tetradecanoyl-CoA (n-C14:0CoA)  (cytosol)
   Genes: WP_005184897.1 or WP_005187905.1 or WP_005190827.1 or WP_005192758.1 or WP_085949032.1

Genes: WP_005183129.1, WP_005188333.1, WP_005191323.1, WP_005193436.1, WP_005184897.1, WP_005187905.1, WP_005190827.1, WP_005192758.1, WP_085949032.1